A KEGG organism pathway
Organism: Bacteroides parvus (Prokaryotes > Bacteria > Bacteroidota > Bacteroides)
Projected from a reference pathway through KEGG orthologs, so not all of it need apply to this organism.

## Genes
* recJ (JXR92_000350): single-stranded-DNA-specific exonuclease RecJ [K07462; EC 3.1.-.-]
* JXR92_009690: single-stranded DNA-binding protein [K03111]
* recF (JXR92_007845): DNA replication and repair protein RecF [K03629]
* recO (JXR92_002575): DNA repair protein RecO [K03584]
* recR (JXR92_011705): recombination mediator RecR [K06187]
* recA (JXR92_015865): recombinase RecA [K03553]
* polA (JXR92_004530): DNA polymerase I [K02335; EC 2.7.7.7]
* ruvA (JXR92_016840): Holliday junction branch migration protein RuvA [K03550]
* ruvB (JXR92_004660): Holliday junction branch migration DNA helicase RuvB [K03551; EC 5.6.2.4]
* ruvC (JXR92_009035): crossover junction endodeoxyribonuclease RuvC [K01159; EC 3.1.21.10]
* recG (JXR92_000425): ATP-dependent DNA helicase RecG [K03655; EC 5.6.2.4]
* JXR92_008240: putative DNA binding domain-containing protein [K03655; EC 5.6.2.4]
* JXR92_008310: putative DNA binding domain-containing protein [K03655; EC 5.6.2.4]
* dnaE (JXR92_006930): DNA polymerase III subunit alpha [K02337; EC 2.7.7.7]
* dnaN (JXR92_014875): DNA polymerase III subunit beta [K02338; EC 2.7.7.7]
* JXR92_001285: DNA polymerase III subunit gamma/tau [K02343; EC 2.7.7.7]
* holA (JXR92_013355): DNA polymerase III subunit delta [K02340; EC 2.7.7.7]
* JXR92_006490: DNA polymerase III subunit delta' [K02341; EC 2.7.7.7]
* JXR92_003020: 3'-5' exonuclease [K02342; EC 2.7.7.7]
* JXR92_014870: 3'-5' exonuclease [K02342; EC 2.7.7.7]
* priA (JXR92_005815): primosomal protein N' [K04066; EC 5.6.2.4]

Name of this pathway: Homologous recombination - Bacteroides parvus
KEGG pathway bhum03440
Class: Genetic Information Processing > Replication and repair
